Phospholipid metabolism in Heliomicrobium undosum

Class: Lipid metabolism. Proteins placed by automatic annotation (unreviewed entries).

Member: acyl phosphate:glycerol-3-phosphate acyltransferase (EC 2.3.1.275). Genes: plsY (GTO91_03965, A0A845L1L5)
  an acyl phosphate + sn-glycerol 3-phosphate = a 1-acyl-sn-glycero-3-phosphate + phosphate [RHEA:34075]
Member: phosphate acyltransferase (EC 2.3.1.274). Genes: plsX (GTO91_05040, A0A845KYQ8)
  a fatty acyl-[ACP] + phosphate = an acyl phosphate + holo-[ACP] [RHEA:42292]
